One subsystem of Gut microbiome atlas model msp_1387, a genome-scale metabolic model of unclassified Desulfovibrio (metagenomic species pangenome msp_1387): 6 reactions.
The model file names no subsystems; reactions are grouped by the subsystem or pathway that their identifiers have in BiGG, VMH, KEGG or MetaCyc, so a group may be only a fragment of its pathway.

1. (S)-Lactate:ferricytochrome-c 2-oxidoreductase, EC 1.1.2.3
   2 Cytochrome c3+ + L-Lactate -> Pyruvate + 2 H+ + 2 Cytochrome c2+  (cytosol)

2. ATP:pyruvate,water phosphotransferase, EC 2.7.9.2
   H2O + ATP + Pyruvate -> Phosphate + AMP + Phosphoenolpyruvate + H+  (cytosol)

3. Acetyl-CoA:formate C-acetyltransferase, EC 2.3.1.54
   CoA + Pyruvate -> Acetyl-CoA + Formate  (cytosol)

4. (R)-Lactate:NAD+ oxidoreductase, EC 1.1.1.28
   NADH + Pyruvate + H+ -> NAD + D-Lactate  (cytosol)

5. (R)-Lactate:ferricytochrome-c 2-oxidoreductase, EC 1.1.2.4, 1.1.2.5
   2 Cytochrome c3+ + D-Lactate -> Pyruvate + 2 H+ + 2 Cytochrome c2+  (cytosol)

6. S-(2-Hydroxyacyl)glutathione hydrolase, EC 3.1.2.6
   H2O + (R)-S-Lactoylglutathione -> GSH + H+ + D-Lactate  (cytosol)

Subsystem: Pyruvate metabolism